Organism: Chlamydomonas reinhardtii
Source: MapMan bin assignment (MapMan 3, JGI v5.5)

Genes assigned to this bin (1):
- CHLRE_01g045200v5 (uncharacterized protein)

MapMan bin: hormone metabolism > jasmonate > synthesis-degradation > allene oxidase cyclase
Identifier: 17.7.1.4
Parent bin: hormone metabolism > jasmonate > synthesis-degradation
